LPS lipid A biosynthesis in Mycobacterium europaeum

Class: Bacterial outer membrane biogenesis. Proteins placed by automatic annotation (unreviewed entries).

Member: UDP-N-acetylglucosamine diphosphorylase (EC 2.7.7.23); glucosamine-1-phosphate N-acetyltransferase (EC 2.3.1.157). Genes: glmU (BN000_00221, A0A0U1CWP9)
  N-acetyl-alpha-D-glucosamine 1-phosphate + UTP + H(+) = UDP-N-acetyl-alpha-D-glucosamine + diphosphate [RHEA:13509]
  alpha-D-glucosamine 1-phosphate + acetyl-CoA = N-acetyl-alpha-D-glucosamine 1-phosphate + CoA + H(+) [RHEA:13725]
